Entner-Doudoroff pathway in Niabella soli DSM 19437

Genome GCF_000243115.2 (Bacteroidota); 1 of 1 orthologous groups present.

- Eda, 2-keto-3-deoxy-6-phosphogluconate aldolase (COG0800; EC 4.1.2.14): NIASO_RS17395 (WP_008588109.1, 220 aa)
